Organism: Prunus mume
Source: PlantRegMap
Method: promoter motif matches that lie in conserved elements or pass the FunTFBS conservation filter

Targets with a functional binding site (FunTFBS) (56):
LOC103322649, LOC103334285, LOC107881575, LOC103331404, LOC103324245, LOC107880295, LOC103323781, LOC103321754, LOC103330157, LOC103333136, LOC103333137, LOC103324787, LOC103330066, LOC103320194, LOC107880739, LOC103342770, LOC103333692, LOC103333523, LOC103343828, LOC103321100, LOC103342094, LOC103343270, LOC103334961, TRNAK-CUU, LOC103324215,
LOC103331435, LOC103322252, LOC103330405, LOC103329803, LOC103337288, LOC103337569, LOC103319641, LOC103320982, LOC103330877, LOC103340953, LOC103328875, LOC103322902, LOC103331077, LOC103325101, LOC103321558, LOC103330566, LOC103336199, LOC103333445, LOC103321857, LOC103323782, LOC103338924, LOC103336109, LOC103343730, LOC107880991, LOC103323957,
LOC103329600, LOC103335507, LOC103323209, LOC103324176, LOC103320916, LOC103327585

Targets with a motif in a conserved element (117):
LOC103322084 LOC103318979 LOC103322909 LOC103329125 LOC103321588 LOC103328249 LOC103320396 LOC103329022 LOC103323474 LOC103339749 LOC103334307 LOC103322959 LOC103320015 LOC103336570 LOC103319870 LOC103318672 LOC103333677 LOC103335481 LOC103333058 LOC103321421 LOC103326847 LOC103331359 LOC103319303 LOC103330312 LOC103338573
LOC103321900 LOC103328681 LOC103334855 LOC103328423 LOC103343534 LOC103324088 LOC103324971 LOC103330221 LOC103337119 LOC103336861 LOC103336843 LOC103323108 LOC103334279 LOC103337658 LOC103337198 LOC103337282 LOC103339423 LOC103329300 LOC103336696 LOC103330371 LOC103321828 LOC103338676 LOC103331066 LOC103322094 LOC107880472
LOC103334587 LOC103323401 rps8 LOC103340682 LOC103339295 LOC103331166 LOC103341941 LOC103332322 LOC103329973 LOC103341301 LOC103321110 LOC103331078 LOC103328442 LOC103324844 TRNAP-UGG LOC103341988 LOC103334322 LOC107880349 LOC103339767 LOC103340468 LOC103322324 LOC103320506 LOC103320885 LOC103324370 LOC103320103
LOC107880080 LOC103341623 LOC103332274 LOC103331871 LOC103340506 LOC103318939 LOC103325134 LOC103338702 LOC103324966 LOC103318745 LOC103320828 LOC103320635 LOC103334586 LOC103330487 LOC103336226 LOC103337024 LOC103326249 LOC103334124 LOC103340879 LOC103329498 LOC103343184 LOC107880930 LOC103321492 LOC103319069 LOC103333579
LOC103333018 LOC103341919 LOC103328546 LOC103324445 LOC103325542 LOC103336004 LOC103326246 LOC103319595 LOC103332391 LOC103339499 LOC103335409 LOC103333945 LOC103340409 LOC103328745 LOC103326494 LOC103336087 LOC103323251

Regulon: LOC103341709 targets
